Adenosylcobalamin biosynthesis in Nocardioides psychrotolerans

Class: Cofactor biosynthesis. Proteins placed by automatic annotation (unreviewed entries).

Sub-pathway: cob(II)yrinate a,c-diamide from precorrin-2 (aerobic route)
Step 9 of 10: hydrogenobyrinic acid a,c-diamide synthase (glutamine-hydrolyzing) (EC 6.3.5.9). Genes: cobB (SAMN05216561_13211, A0A1I3RF73)
  hydrogenobyrinate + 2 L-glutamine + 2 ATP + 2 H2O = hydrogenobyrinate a,c-diamide + 2 L-glutamate + 2 ADP + 2 phosphate + 2 H(+) [RHEA:12544]

Sub-pathway: adenosylcobalamin from cob(II)yrinate a,c-diamide
Step 2 of 7: corrinoid adenosyltransferase (EC 2.5.1.17). Genes: SAMN05216561_104171 (A0A1I3F0R7)
  2 cob(II)alamin + reduced [electron-transfer flavoprotein] + 2 ATP = 2 adenosylcob(III)alamin + 2 triphosphate + oxidized [electron-transfer flavoprotein] + 3 H(+) [RHEA:28671]
  2 cob(II)yrinate a,c diamide + reduced [electron-transfer flavoprotein] + 2 ATP = 2 adenosylcob(III)yrinate a,c-diamide + 2 triphosphate + oxidized [electron-transfer flavoprotein] + 3 H(+) [RHEA:11528]
Step 5 of 7: adenosylcobinamide-phosphate guanylyltransferase (EC 2.7.7.62); adenosylcobinamide kinase (EC 2.7.1.156). Genes: SAMN05216561_13215 (A0A1I3RFH6)
  adenosylcob(III)inamide phosphate + GTP + H(+) = adenosylcob(III)inamide-GDP + diphosphate [RHEA:22712]
  adenosylcob(III)inamide + ATP = adenosylcob(III)inamide phosphate + ADP + H(+) [RHEA:15769]
  adenosylcob(III)inamide + GTP = adenosylcob(III)inamide phosphate + GDP + H(+) [RHEA:15765]
Step 7 of 7: adenosylcobinamide-GDP ribazoletransferase (EC 2.7.8.26). Genes: cobS (SAMN05216561_10899, A0A1I3I2X1)
  alpha-ribazole 5'-phosphate + adenosylcob(III)inamide-GDP = adenosylcob(III)alamin 5'-phosphate + GMP + H(+) [RHEA:23560]
  alpha-ribazole + adenosylcob(III)inamide-GDP = adenosylcob(III)alamin + GMP + H(+) [RHEA:16049]

Not placed at a step:
Other members. Genes: SAMN05216561_1325 (A0A1I3REQ9), SAMN05216561_1327 (A0A1I3REW8), SAMN05216561_1324 (A0A1I3RFH1), cobD (SAMN05216561_13216, A0A1I3RH47), SAMN05216561_13217 (A0A1I3RH74), SAMN05216561_1328 (A0A1I3RIL8), cobQ (SAMN05216561_13218, A0A1I3RJE6)
